Transport, extracellular in Clostridioides difficile ERR2221119 (part 1 of 2)
Subsystem of AGORA2 Clostridioides difficile ERR2221119, a genome-scale metabolic model of Clostridioides difficile ERR2221119, version 2.01. It holds 171 reactions and 142 genes.

reaction | equation | compartment | EC | gene rule | PMID
meso-2,6-Diaminoheptanedioate transport via proton symport, reversible | meso-2,6-Diaminoheptanedioate [extracellular space] + H+ [extracellular space] ⇌ meso-2,6-Diaminoheptanedioate [cytosol] + H+ [cytosol] | several | - | - | -
2-methylbutyrate transport via proton symport | 2-methylbutyrate [extracellular space] + H+ [extracellular space] ⇌ 2-methylbutyrate [cytosol] + H+ [cytosol] | several | - | - | -
trans-4-hydroxy-L-proline transport | trans-4-hydroxy-L-proline [extracellular space] + H+ [extracellular space] ⇌ trans-4-hydroxy-L-proline [cytosol] + H+ [cytosol] | several | - | - | -
5-Aminopentanoate transport via proton symport | 5-Aminopentanoate [extracellular space] + H+ [extracellular space] ⇌ 5-Aminopentanoate [cytosol] + H+ [cytosol] | several | - | - | -
Acetaldehyde Reversible Transport | Acetaldehyde [extracellular space] ⇌ Acetaldehyde [cytosol] | several | - | - | -
N-Acetyl-D-glucosamine transport via PEP:Pyr PTS | N-acetyl-D-glucosamine [extracellular space] + Phosphoenolpyruvate [cytosol] → N-acetyl-D-glucosamine 6-phosphate(2-) [cytosol] + Pyruvate [cytosol] | several | 2.7.1.69 | ERR2221119.contigs.RAST.CDS.2422 and ERR2221119.contigs.RAST.CDS.2308 and unknown gene and ERR2221119.contigs.RAST.CDS.2308 | -
Transport of Pyruvate Reversible via Proton Symport | H+ [extracellular space] + Pyruvate [extracellular space] ⇌ H+ [cytosol] + Pyruvate [cytosol] | several | - | - | -
acetate transporter | Acetate [extracellular space] ⇌ Acetate [cytosol] | several | - | - | -
adenine transport in via proton symport | Adenine [extracellular space] + H+ [extracellular space] → Adenine [cytosol] + H+ [cytosol] | several | - | - | -
Adenosine Transport Cnt3 | Adenosine [extracellular space] + H+ [extracellular space] ⇌ Adenosine [cytosol] + H+ [cytosol] | several | - | ERR2221119.contigs.RAST.CDS.3183 or ERR2221119.contigs.RAST.CDS.3198 | -
Adenosylcobalamin transport via ABC system | Adenosylcobalamin [extracellular space] + ATP [cytosol] + H2O [cytosol] → Adenosylcobalamin [cytosol] + ADP [cytosol] + H+ [cytosol] + phosphate [cytosol] | several | - | (ERR2221119.contigs.RAST.CDS.1017 or ERR2221119.contigs.RAST.CDS.991 or ERR2221119.contigs.RAST.CDS.422) and (ERR2221119.contigs.RAST.CDS.421 or ERR2221119.contigs.RAST.CDS.992) and (ERR2221119.contigs.RAST.CDS.423 or ERR2221119.contigs.RAST.CDS.990 or ERR2221119.contigs.RAST.CDS.1016) | -
L-alanyl-L-aspartate transport via ABC system | L-alanyl-L-aspartate [extracellular space] + ATP [cytosol] + H2O [cytosol] → ADP [cytosol] + L-alanyl-L-aspartate [cytosol] + H+ [cytosol] + phosphate [cytosol] | several | - | (ERR2221119.contigs.RAST.CDS.959 or ERR2221119.contigs.RAST.CDS.1396) or (ERR2221119.contigs.RAST.CDS.1394 or ERR2221119.contigs.RAST.CDS.961) or (ERR2221119.contigs.RAST.CDS.960 or ERR2221119.contigs.RAST.CDS.1395) or ERR2221119.contigs.RAST.CDS.410 or (ERR2221119.contigs.RAST.CDS.963 or ERR2221119.contigs.RAST.CDS.2292 or ERR2221119.contigs.RAST.CDS.1982 or ERR2221119.contigs.RAST.CDS.1390 or ERR2221119.contigs.RAST.CDS.1391 or ERR2221119.contigs.RAST.CDS.2850) | -
L-alanyl-L-glutamine transport via ABC system | L-alanyl-L-glutamine [extracellular space] + ATP [cytosol] + H2O [cytosol] → ADP [cytosol] + L-alanyl-L-glutamine [cytosol] + H+ [cytosol] + phosphate [cytosol] | several | - | (ERR2221119.contigs.RAST.CDS.1396 or ERR2221119.contigs.RAST.CDS.959) or (ERR2221119.contigs.RAST.CDS.961 or ERR2221119.contigs.RAST.CDS.1394) or (ERR2221119.contigs.RAST.CDS.1395 or ERR2221119.contigs.RAST.CDS.960) or ERR2221119.contigs.RAST.CDS.410 or (ERR2221119.contigs.RAST.CDS.2850 or ERR2221119.contigs.RAST.CDS.1391 or ERR2221119.contigs.RAST.CDS.1390 or ERR2221119.contigs.RAST.CDS.2292 or ERR2221119.contigs.RAST.CDS.963 or ERR2221119.contigs.RAST.CDS.1982) | -
L-alanyl-L-glutamate transport via ABC system | L-alanyl-L-glutamate [extracellular space] + ATP [cytosol] + H2O [cytosol] → ADP [cytosol] + L-alanyl-L-glutamate [cytosol] + H+ [cytosol] + phosphate [cytosol] | several | - | (ERR2221119.contigs.RAST.CDS.1396 or ERR2221119.contigs.RAST.CDS.959) or (ERR2221119.contigs.RAST.CDS.1394 or ERR2221119.contigs.RAST.CDS.961) or (ERR2221119.contigs.RAST.CDS.960 or ERR2221119.contigs.RAST.CDS.1395) or ERR2221119.contigs.RAST.CDS.410 or (ERR2221119.contigs.RAST.CDS.2292 or ERR2221119.contigs.RAST.CDS.963 or ERR2221119.contigs.RAST.CDS.1982 or ERR2221119.contigs.RAST.CDS.2850 or ERR2221119.contigs.RAST.CDS.1390 or ERR2221119.contigs.RAST.CDS.1391) | -
L-alanylglycine transport via ABC system | L-alanylglycine [extracellular space] + ATP [cytosol] + H2O [cytosol] → ADP [cytosol] + L-alanylglycine [cytosol] + H+ [cytosol] + phosphate [cytosol] | several | - | (ERR2221119.contigs.RAST.CDS.959 or ERR2221119.contigs.RAST.CDS.1396) or (ERR2221119.contigs.RAST.CDS.1394 or ERR2221119.contigs.RAST.CDS.961) or (ERR2221119.contigs.RAST.CDS.1395 or ERR2221119.contigs.RAST.CDS.960) or ERR2221119.contigs.RAST.CDS.410 or (ERR2221119.contigs.RAST.CDS.963 or ERR2221119.contigs.RAST.CDS.2292 or ERR2221119.contigs.RAST.CDS.1982 or ERR2221119.contigs.RAST.CDS.2850 or ERR2221119.contigs.RAST.CDS.1390 or ERR2221119.contigs.RAST.CDS.1391) | -
L-alanyl-L-histidine transport via ABC system | L-alanyl-L-histidine [extracellular space] + ATP [cytosol] + H2O [cytosol] → ADP [cytosol] + L-alanyl-L-histidine [cytosol] + H+ [cytosol] + phosphate [cytosol] | several | - | (ERR2221119.contigs.RAST.CDS.959 or ERR2221119.contigs.RAST.CDS.1396) or (ERR2221119.contigs.RAST.CDS.961 or ERR2221119.contigs.RAST.CDS.1394) or (ERR2221119.contigs.RAST.CDS.960 or ERR2221119.contigs.RAST.CDS.1395) or ERR2221119.contigs.RAST.CDS.410 or (ERR2221119.contigs.RAST.CDS.2292 or ERR2221119.contigs.RAST.CDS.1982 or ERR2221119.contigs.RAST.CDS.963 or ERR2221119.contigs.RAST.CDS.2850 or ERR2221119.contigs.RAST.CDS.1391 or ERR2221119.contigs.RAST.CDS.1390) | -
L-alanyl-L-leucine transport via ABC system | L-alanyl-L-leucine [extracellular space] + ATP [cytosol] + H2O [cytosol] → ADP [cytosol] + L-alanyl-L-leucine [cytosol] + H+ [cytosol] + phosphate [cytosol] | several | - | (ERR2221119.contigs.RAST.CDS.959 or ERR2221119.contigs.RAST.CDS.1396) or (ERR2221119.contigs.RAST.CDS.1394 or ERR2221119.contigs.RAST.CDS.961) or (ERR2221119.contigs.RAST.CDS.1395 or ERR2221119.contigs.RAST.CDS.960) or ERR2221119.contigs.RAST.CDS.410 or (ERR2221119.contigs.RAST.CDS.1390 or ERR2221119.contigs.RAST.CDS.1391 or ERR2221119.contigs.RAST.CDS.2850 or ERR2221119.contigs.RAST.CDS.1982 or ERR2221119.contigs.RAST.CDS.2292 or ERR2221119.contigs.RAST.CDS.963) | -
L-alanyl-L-threonine transport via ABC system | L-alanyl-L-threonine [extracellular space] + ATP [cytosol] + H2O [cytosol] → ADP [cytosol] + L-alanyl-L-threonine [cytosol] + H+ [cytosol] + phosphate [cytosol] | several | - | (ERR2221119.contigs.RAST.CDS.1396 or ERR2221119.contigs.RAST.CDS.959) or (ERR2221119.contigs.RAST.CDS.1394 or ERR2221119.contigs.RAST.CDS.961) or (ERR2221119.contigs.RAST.CDS.960 or ERR2221119.contigs.RAST.CDS.1395) or ERR2221119.contigs.RAST.CDS.410 or (ERR2221119.contigs.RAST.CDS.1982 or ERR2221119.contigs.RAST.CDS.2292 or ERR2221119.contigs.RAST.CDS.963 or ERR2221119.contigs.RAST.CDS.1391 or ERR2221119.contigs.RAST.CDS.1390 or ERR2221119.contigs.RAST.CDS.2850) | -
L-alanine transport in via proton symport | L-alanine [extracellular space] + H+ [extracellular space] → L-alanine [cytosol] + H+ [cytosol] | several | - | - | -
Alanine-Sodium symporter | L-alanine [extracellular space] + Sodium [extracellular space] ⇌ L-alanine [cytosol] + Sodium [cytosol] | several | - | ERR2221119.contigs.RAST.CDS.403 | -
arbutin transport via PEP:Pyr PTS | Arbutin [extracellular space] + Phosphoenolpyruvate [cytosol] → Arbutin 6-phosphate [cytosol] + Pyruvate [cytosol] | several | - | unknown gene and ERR2221119.contigs.RAST.CDS.1275 and ERR2221119.contigs.RAST.CDS.1275 and ERR2221119.contigs.RAST.CDS.1275 and ERR2221119.contigs.RAST.CDS.2422 | -
L-arabinose transport via ABC system | L-arabinose [extracellular space] + ATP [cytosol] + H2O [cytosol] → ADP [cytosol] + L-arabinose [cytosol] + H+ [cytosol] + phosphate [cytosol] | several | 3.6.3.17 | (unknown gene and ERR2221119.contigs.RAST.CDS.1619 and ERR2221119.contigs.RAST.CDS.1620) or ERR2221119.contigs.RAST.CDS.1526 | -
L arginine transport in via proton symport | L-arginine [extracellular space] + H+ [extracellular space] → L-arginine [cytosol] + H+ [cytosol] | several | - | - | -
Y+Lat2 Utilized Transport | L-arginine [extracellular space] + Ornithine [cytosol] ⇌ L-arginine [cytosol] + Ornithine [extracellular space] | several | - | ERR2221119.contigs.RAST.CDS.3299 or ERR2221119.contigs.RAST.CDS.2783 or ERR2221119.contigs.RAST.CDS.3209 or ERR2221119.contigs.RAST.CDS.3118 or ERR2221119.contigs.RAST.CDS.3293 or ERR2221119.contigs.RAST.CDS.3304 or ERR2221119.contigs.RAST.CDS.1004 | -
arsenobetaine transport in via proton symport | Arsenobetaine [extracellular space] + H+ [extracellular space] ⇌ Arsenobetaine [cytosol] + H+ [cytosol] | several | - | ERR2221119.contigs.RAST.CDS.2866 or ERR2221119.contigs.RAST.CDS.2027 | -
L-asparagine reversible transport via proton symport | L-asparagine [extracellular space] + H+ [extracellular space] ⇌ L-asparagine [cytosol] + H+ [cytosol] | several | - | - | -
arsenite transport via diffusion | arsenite [extracellular space] ⇌ arsenite [cytosol] | several | - | ERR2221119.contigs.RAST.CDS.3057 | -
Arsenate transport via permease | arsenate [extracellular space] ⇌ arsenate [cytosol] | several | - | ERR2221119.contigs.RAST.CDS.3057 | -
L-aspartate reversible transport via proton symport | L-aspartate [extracellular space] + H+ [extracellular space] ⇌ L-aspartate [cytosol] + H+ [cytosol] | several | - | - | -
Transport of (R)-3-hydroxybutanoate [extraorganism-cytosol](passive) | (R)-3-hydroxybutyrate [extracellular space] ⇌ (R)-3-hydroxybutyrate [cytosol] | several | - | ERR2221119.contigs.RAST.CDS.649 | -
Biotin transport via ABC system | ATP [cytosol] + Biotin [extracellular space] + H2O [cytosol] → ADP [cytosol] + Biotin [cytosol] + H+ [cytosol] + phosphate [cytosol] | several | - | ERR2221119.contigs.RAST.CDS.2791 | -
butanesulfonate transport via ABC system | ATP [cytosol] + butanesulfonate [extracellular space] + H2O [cytosol] → ADP [cytosol] + butanesulfonate [cytosol] + H+ [cytosol] + phosphate [cytosol] | several | - | unknown gene and ERR2221119.contigs.RAST.CDS.1429 and unknown gene | -
Butyrate Transport via Proton Symport, Reversible | Butyrate [extracellular space] + H+ [extracellular space] ⇌ Butyrate [cytosol] + H+ [cytosol] | several | - | - | -
Calcium transport via proton antiport, irreversible | calcium(2+) [extracellular space] + H+ [cytosol] → calcium(2+) [cytosol] + H+ [extracellular space] | several | - | ERR2221119.contigs.RAST.CDS.1913 | -
Cob(1)alamin transport via ABC system | ATP [cytosol] + Cob(I)alamin [extracellular space] + H2O [cytosol] → ADP [cytosol] + Cob(I)alamin [cytosol] + H+ [cytosol] + phosphate [cytosol] | several | 3.6.3.33 | (ERR2221119.contigs.RAST.CDS.991 or ERR2221119.contigs.RAST.CDS.422 or ERR2221119.contigs.RAST.CDS.1017) and (ERR2221119.contigs.RAST.CDS.423 or ERR2221119.contigs.RAST.CDS.1016 or ERR2221119.contigs.RAST.CDS.990) and unknown gene and (ERR2221119.contigs.RAST.CDS.421 or ERR2221119.contigs.RAST.CDS.992) | -
Cob(II)alamin transport via ABC system | ATP [cytosol] + Cob(II)alamin [extracellular space] + H2O [cytosol] → ADP [cytosol] + Cob(II)alamin [cytosol] + H+ [cytosol] + phosphate [cytosol] | several | - | (ERR2221119.contigs.RAST.CDS.991 or ERR2221119.contigs.RAST.CDS.422 or ERR2221119.contigs.RAST.CDS.1017) and (ERR2221119.contigs.RAST.CDS.423 or ERR2221119.contigs.RAST.CDS.990 or ERR2221119.contigs.RAST.CDS.1016) and (ERR2221119.contigs.RAST.CDS.421 or ERR2221119.contigs.RAST.CDS.992) | -
cadmium transport out via ABC system | ATP [cytosol] + Cadmium [cytosol] + H2O [cytosol] → ADP [cytosol] + Cadmium [extracellular space] + H+ [cytosol] + phosphate [cytosol] | several | 3.6.3.3, 3.6.3.46 | ERR2221119.contigs.RAST.CDS.966 or ERR2221119.contigs.RAST.CDS.879 or ERR2221119.contigs.RAST.CDS.564 or ERR2221119.contigs.RAST.CDS.431 | -
cellobiose transport via PEPPyr PTS | cellobiose [extracellular space] + Phosphoenolpyruvate [cytosol] → 6-Phospho-beta-D-glucosyl-(1,4)-D-glucose [cytosol] + Pyruvate [cytosol] | several | - | ((ERR2221119.contigs.RAST.CDS.921 or ERR2221119.contigs.RAST.CDS.923) and (ERR2221119.contigs.RAST.CDS.270 or ERR2221119.contigs.RAST.CDS.324 or ERR2221119.contigs.RAST.CDS.353)) or ERR2221119.contigs.RAST.CDS.920 | -
L-cysteinylglycine transport via ABC system | ATP [cytosol] + L-cysteinylglycine [extracellular space] + H2O [cytosol] → ADP [cytosol] + L-cysteinylglycine [cytosol] + H+ [cytosol] + phosphate [cytosol] | several | - | (ERR2221119.contigs.RAST.CDS.959 or ERR2221119.contigs.RAST.CDS.1396) or (ERR2221119.contigs.RAST.CDS.961 or ERR2221119.contigs.RAST.CDS.1394) or (ERR2221119.contigs.RAST.CDS.960 or ERR2221119.contigs.RAST.CDS.1395) or ERR2221119.contigs.RAST.CDS.410 or (ERR2221119.contigs.RAST.CDS.2292 or ERR2221119.contigs.RAST.CDS.1982 or ERR2221119.contigs.RAST.CDS.963 or ERR2221119.contigs.RAST.CDS.2850 or ERR2221119.contigs.RAST.CDS.1390 or ERR2221119.contigs.RAST.CDS.1391) | -
methanethiol diffusion | Methanethiol [cytosol] ⇌ Methanethiol [extracellular space] | several | - | - | -
CO2 Transporter via Diffusion | CO2 [extracellular space] ⇌ CO2 [cytosol] | several | - | - | -
cobalt transport in/out via permease (no H+) | Co2+ [cytosol] ⇌ Co2+ [extracellular space] | several | - | ERR2221119.contigs.RAST.CDS.3264 | -
chromate transport out via proton antiport | chromate [cytosol] + H+ [extracellular space] ⇌ chromate [extracellular space] + H+ [cytosol] | several | - | ERR2221119.contigs.RAST.CDS.1352 or ERR2221119.contigs.RAST.CDS.1353 | -
L-cysteine reversible transport via proton symport | L-cysteine [extracellular space] + H+ [extracellular space] ⇌ L-cysteine [cytosol] + H+ [cytosol] | several | - | - | -
Cytidine Transport in via Proton Symport, Reversible | Cytidine [extracellular space] + H+ [extracellular space] ⇌ Cytidine [cytosol] + H+ [cytosol] | several | - | ERR2221119.contigs.RAST.CDS.3198 or ERR2221119.contigs.RAST.CDS.3183 | -
deoxyadenosine transport in via proton symport reversible | 2-deoxyadenosine [extracellular space] + H+ [extracellular space] ⇌ 2-deoxyadenosine [cytosol] + H+ [cytosol] | several | - | (ERR2221119.contigs.RAST.CDS.3198 or ERR2221119.contigs.RAST.CDS.3183) and unknown gene | -
D-Alanine Transport via Proton Symport | D-alanine [extracellular space] + H+ [extracellular space] ⇌ D-alanine [cytosol] + H+ [cytosol] | several | - | ERR2221119.contigs.RAST.CDS.2179 | -
deoxycytidine transport in via proton symport reversible | Deoxycytidine [extracellular space] + H+ [extracellular space] ⇌ Deoxycytidine [cytosol] + H+ [cytosol] | several | - | ERR2221119.contigs.RAST.CDS.3198 or ERR2221119.contigs.RAST.CDS.3183 | -
2-dehydro-3-deoxy-D-gluconate transport via proton symport, reversible | 2-Dehydro-3-deoxy-D-gluconate [extracellular space] + H+ [extracellular space] ⇌ 2-Dehydro-3-deoxy-D-gluconate [cytosol] + H+ [cytosol] | several | - | ERR2221119.contigs.RAST.CDS.664 | -
deoxyguanosine transport in via proton symport | Deoxyguanosine [extracellular space] + H+ [extracellular space] → Deoxyguanosine [cytosol] + H+ [cytosol] | several | - | ERR2221119.contigs.RAST.CDS.3198 or ERR2221119.contigs.RAST.CDS.3183 | -
deoxyinosine transport in via proton symport | Deoxyinosine [extracellular space] + H+ [extracellular space] → Deoxyinosine [cytosol] + H+ [cytosol] | several | - | ERR2221119.contigs.RAST.CDS.3198 or ERR2221119.contigs.RAST.CDS.3183 | -
Deoxyribose transport via ABC system | ATP [cytosol] + 2-deoxy-D-ribose [extracellular space] + H2O [cytosol] → ADP [cytosol] + 2-deoxy-D-ribose [cytosol] + H+ [cytosol] + phosphate [cytosol] | several | - | ERR2221119.contigs.RAST.CDS.3347 and ERR2221119.contigs.RAST.CDS.3345 and ERR2221119.contigs.RAST.CDS.3346 and ERR2221119.contigs.RAST.CDS.3348 | -
deoxyuridine transport in via proton symport | Deoxyuridine [extracellular space] + H+ [extracellular space] → Deoxyuridine [cytosol] + H+ [cytosol] | several | - | ERR2221119.contigs.RAST.CDS.3183 or ERR2221119.contigs.RAST.CDS.3198 | -
D-Lactate Transport via Proton Symport | H+ [extracellular space] + D-lactate [extracellular space] ⇌ H+ [cytosol] + D-lactate [cytosol] | several | - | - | -
Ethanolamine transport in via proton symport | Ethanolamine [extracellular space] + H+ [extracellular space] → Ethanolamine [cytosol] + H+ [cytosol] | several | - | ERR2221119.contigs.RAST.CDS.1882 | -
ethanesulfonate transport via ABC system | ATP [cytosol] + ethanesulfonate [extracellular space] + H2O [cytosol] → ADP [cytosol] + ethanesulfonate [cytosol] + H+ [cytosol] + phosphate [cytosol] | several | - | ERR2221119.contigs.RAST.CDS.1429 and unknown genes | -
ethanol reversible transport via proton symport | Ethanol [extracellular space] + H+ [extracellular space] ⇌ Ethanol [cytosol] + H+ [cytosol] | several | - | - | -
iron (II) transport via ABC system | ATP [cytosol] + Fe2+ [extracellular space] + H2O [cytosol] → ADP [cytosol] + Fe2+ [cytosol] + H+ [cytosol] + phosphate [cytosol] | several | - | ERR2221119.contigs.RAST.CDS.1335 or ERR2221119.contigs.RAST.CDS.2890 or ERR2221119.contigs.RAST.CDS.2800 | -
iron (III) transport via ABC system | ATP [cytosol] + Fe3+ [extracellular space] + H2O [cytosol] → ADP [cytosol] + Fe3+ [cytosol] + H+ [cytosol] + phosphate [cytosol] | several | 3.6.3.30 | - | -
Ferrichrome transport via ABC module | ATP [cytosol] + Ferrichrome [extracellular space] + H2O [cytosol] → ADP [cytosol] + Ferrichrome [cytosol] + H+ [cytosol] + phosphate [cytosol] | several | - | (ERR2221119.contigs.RAST.CDS.275 and ERR2221119.contigs.RAST.CDS.276 and ERR2221119.contigs.RAST.CDS.274) or unknown genes and ERR2221119.contigs.RAST.CDS.1446) | -
Folate Transport via Proton Symport | Folate [extracellular space] + H+ [extracellular space] ⇌ Folate [cytosol] + H+ [cytosol] | several | - | - | -
formate transport in via proton symport | Formate [extracellular space] + H+ [extracellular space] ⇌ Formate [cytosol] + H+ [cytosol] | several | - | ERR2221119.contigs.RAST.CDS.1382 or ERR2221119.contigs.RAST.CDS.1383 or ERR2221119.contigs.RAST.CDS.814 | -
D-fructose transport via PEP:Pyr PTS | D-Fructose [extracellular space] + Phosphoenolpyruvate [cytosol] → D-Fructose 1-phosphate [cytosol] + Pyruvate [cytosol] | several | - | ERR2221119.contigs.RAST.CDS.1846 and unknown gene and ERR2221119.contigs.RAST.CDS.2422 and ERR2221119.contigs.RAST.CDS.1846 and ERR2221119.contigs.RAST.CDS.1846 | -
Galactitol transport via PEP:Pyr PTS | galactitol [extracellular space] + Phosphoenolpyruvate [cytosol] → Galactitol 1-phosphate [cytosol] + Pyruvate [cytosol] | several | - | unknown genes and ERR2221119.contigs.RAST.CDS.2422 | -
D-glucosamine transport via PEP:Pyr PTS | D-Glucosamine [extracellular space] + Phosphoenolpyruvate [cytosol] → D-Glucosamine 6-phosphate [cytosol] + Pyruvate [cytosol] | several | - | unknown gene and ERR2221119.contigs.RAST.CDS.2422 | -
Glycoaldehydye reversible transport | glycolaldehyde [extracellular space] ⇌ glycolaldehyde [cytosol] | several | - | - | -
D-glucose transport via ABC system | ATP [cytosol] + D-glucose [extracellular space] + H2O [cytosol] → ADP [cytosol] + D-glucose [cytosol] + H+ [cytosol] + phosphate [cytosol] | several | 3.6.3.17 | (ERR2221119.contigs.RAST.CDS.1620 and unknown gene and ERR2221119.contigs.RAST.CDS.1619) or ERR2221119.contigs.RAST.CDS.1526 | -
D-glucose transport via PEP:Pyr PTS | D-glucose [extracellular space] + Phosphoenolpyruvate [cytosol] → D-Glucose 6-phosphate [cytosol] + Pyruvate [cytosol] | several | - | (ERR2221119.contigs.RAST.CDS.2180 and ERR2221119.contigs.RAST.CDS.2180 and ERR2221119.contigs.RAST.CDS.2180) or (ERR2221119.contigs.RAST.CDS.2180 and ERR2221119.contigs.RAST.CDS.2422 and ERR2221119.contigs.RAST.CDS.2180 and unknown gene and ERR2221119.contigs.RAST.CDS.2180) or ((ERR2221119.contigs.RAST.CDS.2052 or ERR2221119.contigs.RAST.CDS.1171) and (ERR2221119.contigs.RAST.CDS.1171 or ERR2221119.contigs.RAST.CDS.2052)) | -
L-glutamine transport via ABC system | ATP [cytosol] + L-glutamine [extracellular space] + H2O [cytosol] → ADP [cytosol] + L-glutamine [cytosol] + H+ [cytosol] + phosphate [cytosol] | several | 3.6.3.21 | unknown gene and ERR2221119.contigs.RAST.CDS.3148 and unknown gene | -
L-glutamate transport in via proton symport | L-glutamate [extracellular space] + H+ [extracellular space] → L-glutamate [cytosol] + H+ [cytosol] | several | - | - | -
4-aminobutyrate/glutamate antiport | 4-Aminobutanoate [cytosol] + L-glutamate [extracellular space] ⇌ 4-Aminobutanoate [extracellular space] + L-glutamate [cytosol] | several | - | ERR2221119.contigs.RAST.CDS.5 or ERR2221119.contigs.RAST.CDS.582 | -
4-aminobutyrate reversible transport in via proton symport, irreversible | 4-Aminobutanoate [extracellular space] + H+ [extracellular space] → 4-Aminobutanoate [cytosol] + H+ [cytosol] | several | - | - | -
Glycyl-L-asparagine transport via ABC system | ATP [cytosol] + Glycyl-L-asparagine [extracellular space] + H2O [cytosol] → ADP [cytosol] + Glycyl-L-asparagine [cytosol] + H+ [cytosol] + phosphate [cytosol] | several | - | (ERR2221119.contigs.RAST.CDS.959 or ERR2221119.contigs.RAST.CDS.1396) or (ERR2221119.contigs.RAST.CDS.961 or ERR2221119.contigs.RAST.CDS.1394) or (ERR2221119.contigs.RAST.CDS.1395 or ERR2221119.contigs.RAST.CDS.960) or ERR2221119.contigs.RAST.CDS.410 or (ERR2221119.contigs.RAST.CDS.1390 or ERR2221119.contigs.RAST.CDS.1391 or ERR2221119.contigs.RAST.CDS.2850 or ERR2221119.contigs.RAST.CDS.2292 or ERR2221119.contigs.RAST.CDS.1982 or ERR2221119.contigs.RAST.CDS.963) | -
Glycyl-L-aspartate transport via ABC system | ATP [cytosol] + Glycyl-L-aspartate [extracellular space] + H2O [cytosol] → ADP [cytosol] + Glycyl-L-aspartate [cytosol] + H+ [cytosol] + phosphate [cytosol] | several | - | (ERR2221119.contigs.RAST.CDS.1396 or ERR2221119.contigs.RAST.CDS.959) or (ERR2221119.contigs.RAST.CDS.1394 or ERR2221119.contigs.RAST.CDS.961) or (ERR2221119.contigs.RAST.CDS.960 or ERR2221119.contigs.RAST.CDS.1395) or ERR2221119.contigs.RAST.CDS.410 or (ERR2221119.contigs.RAST.CDS.2292 or ERR2221119.contigs.RAST.CDS.963 or ERR2221119.contigs.RAST.CDS.1982 or ERR2221119.contigs.RAST.CDS.1391 or ERR2221119.contigs.RAST.CDS.1390 or ERR2221119.contigs.RAST.CDS.2850) | -
Glycine betaine transport via ABC system | ATP [cytosol] + glycine betaine [extracellular space] + H2O [cytosol] → ADP [cytosol] + glycine betaine [cytosol] + H+ [cytosol] + phosphate [cytosol] | several | - | ERR2221119.contigs.RAST.CDS.1867 or ERR2221119.contigs.RAST.CDS.1866 | -
Glycine betaine transport via proton symport, reversible | glycine betaine [extracellular space] + H+ [extracellular space] ⇌ glycine betaine [cytosol] + H+ [cytosol] | several | - | ERR2221119.contigs.RAST.CDS.2027 or ERR2221119.contigs.RAST.CDS.2866 | -
glycerol-3-phosphate transport in via proton symport | Glycerol 3-phosphate [extracellular space] + H+ [extracellular space] ⇌ Glycerol 3-phosphate [cytosol] + H+ [cytosol] | several | - | ERR2221119.contigs.RAST.CDS.2929 | -
Gly-Cys ABC transporter | ATP [cytosol] + Gly-Cys [extracellular space] + H2O [cytosol] → ADP [cytosol] + Gly-Cys [cytosol] + H+ [cytosol] + phosphate [cytosol] | several | - | (ERR2221119.contigs.RAST.CDS.959 or ERR2221119.contigs.RAST.CDS.1396) or (ERR2221119.contigs.RAST.CDS.1394 or ERR2221119.contigs.RAST.CDS.961) or (ERR2221119.contigs.RAST.CDS.1395 or ERR2221119.contigs.RAST.CDS.960) or ERR2221119.contigs.RAST.CDS.410 or (ERR2221119.contigs.RAST.CDS.2292 or ERR2221119.contigs.RAST.CDS.963 or ERR2221119.contigs.RAST.CDS.1982 or ERR2221119.contigs.RAST.CDS.2850 or ERR2221119.contigs.RAST.CDS.1390 or ERR2221119.contigs.RAST.CDS.1391) | -
Glycerol Transport via Channel | Glycerol [cytosol] ⇌ Glycerol [extracellular space] | several | - | ERR2221119.contigs.RAST.CDS.1210 or ERR2221119.contigs.RAST.CDS.548 | -
Glycyl-L-glutamine transport via ABC system | ATP [cytosol] + Glycyl-L-glutamine [extracellular space] + H2O [cytosol] → ADP [cytosol] + Glycyl-L-glutamine [cytosol] + H+ [cytosol] + phosphate [cytosol] | several | - | (ERR2221119.contigs.RAST.CDS.959 or ERR2221119.contigs.RAST.CDS.1396) or (ERR2221119.contigs.RAST.CDS.1394 or ERR2221119.contigs.RAST.CDS.961) or (ERR2221119.contigs.RAST.CDS.960 or ERR2221119.contigs.RAST.CDS.1395) or ERR2221119.contigs.RAST.CDS.410 or (ERR2221119.contigs.RAST.CDS.1391 or ERR2221119.contigs.RAST.CDS.1390 or ERR2221119.contigs.RAST.CDS.2850 or ERR2221119.contigs.RAST.CDS.1982 or ERR2221119.contigs.RAST.CDS.2292 or ERR2221119.contigs.RAST.CDS.963) | -